Organism: Brochothrix thermosphacta. Proteins placed by automatic annotation (unreviewed entries).

Sub-pathway: UDP from UMP (UMPK route)
Step 1 of 1: UMP kinase (EC 2.7.4.22). Genes: pyrH (CNY62_12645, A0A1D2LKR8)
  UMP + ATP = UDP + ADP [RHEA:24400]

Sub-pathway: CTP from UDP
Step 2 of 2: CTP synthase (glutamine hydrolyzing) (EC 6.3.4.2). Genes: pyrG (CNY62_06825, A0A1D2JY35)
  UTP + L-glutamine + ATP + H2O = CTP + L-glutamate + ADP + phosphate + 2 H(+) [RHEA:26426]
  L-glutamine + H2O = L-glutamate + NH4(+) [RHEA:15889]
  UTP + NH4(+) + ATP = CTP + ADP + phosphate + 2 H(+) [RHEA:16597]

Pathway: CTP biosynthesis via de novo pathway (pyrimidine metabolism) in Brochothrix thermosphacta.
